# MRPL51
Organism: Homo sapiens
Evidence: text mining, prediction, high-throughput screens or automatic expansion of pathway diagrams; not curated as such by hand
Identifier: Q4U2R6
Protein name: Large ribosomal subunit protein mL51

Text-mined or predicted regulation:
1. E2F4 (Transcription factor E2F4) regulates transcription of MRPL51 [HTRIdb, ReMap, DoRothEA confidence D; PMID 17531812]
2. Transcription factors without a cited paper, each regulates transcription of MRPL51: EGR1, ETS1, STAT1 [PAZAR, DoRothEA confidence D]; FOXM1 [ReMap, DoRothEA confidence D]

Intercellular roles and location: intracellular